Organism: Callithrix jacchus

Receptors in cell-cell communication lists:
- ENSCJAG00000001166: listed by ConnectomeDB2025; inferred from the human pair; PMID 29467366
- NRP1: listed by ConnectomeDB2025; inferred from the human pair; PMID 23913274
- PLXNB1: listed by ConnectomeDB2025; inferred from the human pair; PMID 20043131, 29981480, 31236543
- PLXNB2: listed by ConnectomeDB2025; inferred from the human pair; PMID 20043131, 22442441, 29981480
- PLXNB3: listed by ConnectomeDB2025; inferred from the human pair; PMID 20043131
- PLXND1: listed by ConnectomeDB2025; inferred from the human pair; PMID 17318185, 22442441

Ligand: SEMA4A